# Histidine metabolism - Kribbella qitaiheensis
KEGG pathway kqi00340
Organism: Kribbella qitaiheensis (Prokaryotes > Bacteria > Actinomycetota > Kribbella)
The steps and any description are KEGG's general ones. This genome's genes are matched to them by orthology.
Class: Metabolism > Amino acid metabolism

[Histidine biosynthesis, PRPP => histidine (module M00026, complete in this genome)]
Step 1: 5-Phospho-alpha-D-ribose 1-diphosphate <=> 1-(5-Phospho-D-ribosyl)-ATP. 1-(5-Phospho-D-ribosyl)-ATP + Diphosphate <=> ATP + 5-Phospho-alpha-D-ribose 1-diphosphate (R01071, EC 2.4.2.17). Catalysed by ATP phosphoribosyltransferase: F1D05_08455.
Step 2: 1-(5-Phospho-D-ribosyl)-ATP => Phosphoribosyl-AMP. 1-(5-Phospho-D-ribosyl)-ATP + H2O <=> Phosphoribosyl-AMP + Diphosphate (R04035, EC 3.6.1.31). Catalysed by phosphoribosyl-ATP pyrophosphohydrolase: F1D05_08460.
Step 3: Phosphoribosyl-AMP => 5-(5-Phospho-D-ribosylaminoformimino)-1-(5-phosphoribosyl)-imidazole-4-carboxamide. Phosphoribosyl-AMP + H2O <=> 5-(5-Phospho-D-ribosylaminoformimino)-1-(5-phosphoribosyl)-imidazole-4-carboxamide (R04037, EC 3.5.4.19). Catalysed by phosphoribosyl-AMP cyclohydrolase: hisI (F1D05_35745).
Step 4: 5-(5-Phospho-D-ribosylaminoformimino)-1-(5-phosphoribosyl)-imidazole-4-carboxamide <=> N-(5'-Phospho-D-1'-ribulosylformimino)-5-amino-1-(5''-phospho-D-ribosyl)-4-imidazolecarboxamide (R04640, EC 5.3.1.16). Catalysed by phosphoribosyl isomerase A: priA (F1D05_35585).
Step 5: N-(5'-Phospho-D-1'-ribulosylformimino)-5-amino-1-(5''-phospho-D-ribosyl)-4-imidazolecarboxamide => D-erythro-1-(Imidazol-4-yl)glycerol 3-phosphate. N-(5'-Phospho-D-1'-ribulosylformimino)-5-amino-1-(5''-phospho-D-ribosyl)-4-imidazolecarboxamide + L-Glutamine <=> D-erythro-1-(Imidazol-4-yl)glycerol 3-phosphate + 1-(5'-Phosphoribosyl)-5-amino-4-imidazolecarboxamide + L-Glutamate (R04558, EC 4.3.2.10). Catalysed by imidazole glycerol-phosphate synthase subunit HisF: hisF (F1D05_35620); imidazole glycerol-phosphate synthase subunit HisH: hisH (F1D05_35065).
Step 6: D-erythro-1-(Imidazol-4-yl)glycerol 3-phosphate => 3-(Imidazol-4-yl)-2-oxopropyl phosphate. D-erythro-1-(Imidazol-4-yl)glycerol 3-phosphate <=> 3-(Imidazol-4-yl)-2-oxopropyl phosphate + H2O (R03457, EC 4.2.1.19). Catalysed by imidazoleglycerol-phosphate dehydratase: hisB (F1D05_35060).
Step 7: 3-(Imidazol-4-yl)-2-oxopropyl phosphate <=> L-Histidinol phosphate. L-Histidinol phosphate + 2-Oxoglutarate <=> 3-(Imidazol-4-yl)-2-oxopropyl phosphate + L-Glutamate (R03243, EC 2.6.1.9). Catalysed by histidinol-phosphate aminotransferase: hisC (F1D05_19305), F1D05_21685, F1D05_35055.
Step 8: L-Histidinol phosphate => L-Histidinol. L-Histidinol phosphate + H2O <=> L-Histidinol + Orthophosphate (R03013, EC 3.1.3.15). Catalysed by histidinol-phosphatase (PHP family): F1D05_01125; histidinol-phosphatase: hisN (F1D05_09070), F1D05_11950.
Step 9: L-Histidinol => L-Histidinal. L-Histidinol + NAD+ <=> L-Histidinal + NADH + H+ (R03012, EC 1.1.1.23). Catalysed by histidinol dehydrogenase: hisD (F1D05_35050).
Step 10: L-Histidinal => L-Histidine. L-Histidinal + H2O + NAD+ <=> L-Histidine + NADH + H+ (R01163, EC 1.1.1.23). Catalysed by histidinol dehydrogenase: hisD.

[Ergothioneine biosynthesis, bacteria, histidine => ergothioneine (module M01062, partly present)]
Step 1: L-Glutamate + L-Cysteine => gamma-L-Glutamyl-L-cysteine. ATP + L-Glutamate + L-Cysteine <=> ADP + Orthophosphate + gamma-L-Glutamyl-L-cysteine (R00894, EC 6.3.2.2). Catalysed by glutamate---cysteine ligase: F1D05_08740.
Step 2: New starting compound: L-Histidine => Hercynine. L-Histidine + 3 S-Adenosyl-L-methionine + H+ <=> Hercynine + 3 S-Adenosyl-L-homocysteine (R01169, EC 2.1.1.44). Catalysed by L-histidine Nalpha-methyltransferase: egtD (F1D05_08725).
Step 3: gamma-L-Glutamyl-L-cysteine + Hercynine => gamma-L-Glutamyl-S-(hercyn-2-yl)-L-cysteine S-oxide. Hercynine + gamma-L-Glutamyl-L-cysteine + Oxygen <=> gamma-L-Glutamyl-S-(hercyn-2-yl)-L-cysteine S-oxide + H2O (R11013, EC 1.14.99.50). Catalysed by gamma-glutamyl hercynylcysteine S-oxide synthase: F1D05_08735.
Step 4: gamma-L-Glutamyl-S-(hercyn-2-yl)-L-cysteine S-oxide => S-(Hercyn-2-yl)-L-cysteine S-oxide. gamma-L-Glutamyl-S-(hercyn-2-yl)-L-cysteine S-oxide + H2O <=> S-(Hercyn-2-yl)-L-cysteine S-oxide + L-Glutamate (R11021, EC 3.5.1.118). Catalysed by gamma-glutamyl hercynylcysteine S-oxide hydrolase: egtC (F1D05_08730).
Step 5: S-(Hercyn-2-yl)-L-cysteine S-oxide => Ergothioneine. Reaction R11023. No gene is listed for this step.

[Histidine degradation, histidine => N-formiminoglutamate => glutamate (module M00045, partly present)]
Step 1: L-Histidine => Urocanate. L-Histidine <=> Urocanate + Ammonia (R01168, EC 4.3.1.3). Catalysed by histidine ammonia-lyase: hutH (F1D05_18720), F1D05_18760, F1D05_24500.
Step 2: Urocanate => 4-Imidazolone-5-propanoate. 4-Imidazolone-5-propanoate <=> Urocanate + H2O (R02914, EC 4.2.1.49). Catalysed by urocanate hydratase: F1D05_18715.
Step 3: 4-Imidazolone-5-propanoate => N-Formimino-L-glutamate. 4-Imidazolone-5-propanoate + H2O <=> N-Formimino-L-glutamate (R02288, EC 3.5.2.7). Catalysed by imidazolonepropionase: F1D05_18680.
Step 4: N-Formimino-L-glutamate => N-Formyl-L-glutamate. Reaction R02286. No gene is listed for this step.
Step 5: N-Formyl-L-glutamate => L-Glutamate. Reaction R00525. No gene is listed for this step.

[Further reactions]
- Imidazole-4-acetaldehyde => Imidazole-4-acetate. Imidazole-4-acetaldehyde + NAD+ + H2O <=> Imidazole-4-acetate + NADH + H+ (R04065, EC 1.2.1.3). Catalysed by aldehyde dehydrogenase (NAD+): F1D05_26730.

[Modules complete in this genome]
- Histidine biosynthesis, PRPP => histidine (M00026)
